Galactose metabolism in Bifidobacterium boum

Class: Carbohydrate metabolism. Proteins placed by automatic annotation (unreviewed entries).

Member: UDP-glucose 4-epimerase (EC 5.1.3.2). Genes: BBOU_1290 (A0A086ZI54)
  UDP-alpha-D-glucose = UDP-alpha-D-galactose [RHEA:22168]
Other members. Genes: BBOU_0774 (A0A086ZQ44)
